# Vitamin B6 metabolism - Streptomyces camelliae
KEGG pathway scaj00750
Organism: Streptomyces camelliae (Prokaryotes > Bacteria > Actinomycetota > Streptomyces)
The steps and any description are KEGG's general ones. This genome's genes are matched to them by orthology.
Class: Metabolism > Metabolism of cofactors and vitamins

Reactions
  2-Oxo-3-hydroxy-4-phosphobutanoate <=> O-Phospho-4-hydroxy-L-threonine. O-Phospho-4-hydroxy-L-threonine + 2-Oxoglutarate <=> 2-Oxo-3-hydroxy-4-phosphobutanoate + L-Glutamate (R05085, EC 2.6.1.52). Catalysed by phosphoserine aminotransferase: serC (O1G22_23440).
  Pyridoxine phosphate => Pyridoxal phosphate. Pyridoxine phosphate + Oxygen <=> Hydrogen peroxide + Pyridoxal phosphate (R00278, EC 1.4.3.5). Catalysed by pyridoxamine 5'-phosphate oxidase: pdxH (O1G22_23525), O1G22_23775.
  D-Ribose 5-phosphate + D-Glyceraldehyde 3-phosphate + L-Glutamine => Pyridoxal phosphate. D-Ribose 5-phosphate + D-Glyceraldehyde 3-phosphate + L-Glutamine <=> Pyridoxal phosphate + L-Glutamate + 3 H2O + Orthophosphate (R10089, EC 4.3.3.6). Catalysed by pyridoxal 5'-phosphate synthase pdxS subunit: pdxS (O1G22_34180); pyridoxal 5'-phosphate synthase pdxT subunit: pdxT (O1G22_34185).
  O-Phospho-4-hydroxy-L-threonine => 4-Hydroxy-L-threonine. O-Phospho-4-hydroxy-L-threonine + H2O <=> 4-Hydroxy-L-threonine + Orthophosphate (R05086, EC 4.2.3.1). Catalysed by threonine synthase: thrC (O1G22_13980), O1G22_18815, thrC (O1G22_23145).
  Pyridoxine <=> Pyridoxal. Pyridoxine + NADP+ <=> Pyridoxal + NADPH + H+ (R01708, EC 1.1.1.65). Catalysed by pyridoxine 4-dehydrogenase: O1G22_37740.
  Pyridoxine <=> Pyridoxal. Pyridoxine + Oxygen <=> Pyridoxal + Hydrogen peroxide (R01711, EC 1.4.3.5). Catalysed by pyridoxamine 5'-phosphate oxidase: pdxH, O1G22_23775.
  Pyridoxamine phosphate => Pyridoxal phosphate. Pyridoxamine phosphate + H2O + Oxygen <=> Pyridoxal phosphate + Ammonia + Hydrogen peroxide (R00277, EC 1.4.3.5). Catalysed by pyridoxamine 5'-phosphate oxidase: pdxH, O1G22_23775.
  Pyridoxamine <=> Pyridoxal. Pyridoxamine + H2O + Oxygen <=> Pyridoxal + Ammonia + Hydrogen peroxide (R01710, EC 1.4.3.5). Catalysed by pyridoxamine 5'-phosphate oxidase: pdxH, O1G22_23775.

Compounds on the reference map, across all species
Pyridoxal phosphate; L-Glutamine; D-Ribose 5-phosphate; D-Glyceraldehyde 3-phosphate; Succinate semialdehyde; Pyridoxal; Glycolaldehyde; D-Erythrose 4-phosphate; Pyridoxine; Pyridoxamine; Pyridoxine phosphate; Pyridoxamine phosphate; 4-Pyridoxate; 4-Pyridoxolactone; 2-(Acetamidomethylene)succinate; 3-Hydroxy-2-methylpyridine-5-carboxylate; 4-Phospho-D-erythronate; 2-(Hydroxymethyl)-4-oxobutanoate; 3-Hydroxy-2-methylpyridine-4,5-dicarboxylate; 2-(Hydroxymethyl)-3-(acetamidomethylene)succinate; 3-Hydroxy-4-hydroxymethyl-2-methylpyridine-5-carboxylate; 2-Methyl-3-hydroxy-5-formylpyridine-4-carboxylate; Isopyridoxal; 5-Pyridoxolactone; 2-Oxo-3-hydroxy-4-phosphobutanoate; O-Phospho-4-hydroxy-L-threonine; 4-Hydroxy-L-threonine; 2-Amino-3-oxo-4-phosphonooxybutyrate; 3-Amino-2-oxopropyl phosphate

Modules complete in this genome
  Pyridoxal phosphate biosynthesis, R5P + glyceraldehyde-3P + glutamine => pyridoxal-P (M00916)

Related pathways
  Glycolysis / Gluconeogenesis; Pentose phosphate pathway; Glyoxylate and dicarboxylate metabolism; Butanoate metabolism; Thiamine metabolism
